L-phenylalanine biosynthesis in Pseudosporangium ferrugineum

Class: Amino-acid biosynthesis. Proteins placed by automatic annotation (unreviewed entries).

Sub-pathway: phenylpyruvate from prephenate
Step 1 of 1: prephenate dehydratase (EC 4.2.1.51). Genes: pheA (CLV70_111234, A0A2T0S1G2)
  prephenate + H(+) = 3-phenylpyruvate + CO2 + H2O [RHEA:21648]
